A KEGG organism pathway
Organism: Cysteiniphilum sp. QT6929 (Prokaryotes > Bacteria > other Gammaproteobacteria > Cysteiniphilum)
Projected from a reference pathway through KEGG orthologs, so not all of it need apply to this organism.

Reactions:
  1D-myo-Inositol 3-phosphate => myo-Inositol. 1D-myo-Inositol 3-phosphate + H2O <=> myo-Inositol + Orthophosphate (R01187, EC 3.1.3.25). Catalysed by myo-inositol-1(or 4)-monophosphatase: NYP54_11395.
  Inositol 1-phosphate => myo-Inositol. Inositol 1-phosphate + H2O <=> myo-Inositol + Orthophosphate (R01185, EC 3.1.3.25). Catalysed by myo-inositol-1(or 4)-monophosphatase: NYP54_11395.
  Glycerone phosphate => D-Glyceraldehyde 3-phosphate. D-Glyceraldehyde 3-phosphate <=> Glycerone phosphate (R01015, EC 5.3.1.1). Catalysed by triosephosphate isomerase (TIM): tpiA (NYP54_08835).
  myo-Inositol 4-phosphate => myo-Inositol. myo-Inositol 4-phosphate + H2O <=> myo-Inositol + Orthophosphate (R01186, EC 3.1.3.25). Catalysed by myo-inositol-1(or 4)-monophosphatase: NYP54_11395.

Name of this pathway: Inositol phosphate metabolism - Cysteiniphilum sp. QT6929
KEGG pathway cys00562
Class: Metabolism > Carbohydrate metabolism
